Lipid IV(A) biosynthesis in Pseudodesulfovibrio profundus

Class: Glycolipid biosynthesis. Proteins placed by automatic annotation (unreviewed entries).

Sub-pathway: lipid IV(A) from (3R)-3-hydroxytetradecanoyl-[acyl-carrier-protein] and UDP-N-acetyl-alpha-D-glucosamine
Step 2 of 6: UDP-3-O-acyl-N-acetylglucosamine deacetylase (EC 3.5.1.108). Genes: lpxC (DPRO_0199, A0A2C8F3J9)
  a UDP-3-O-[(3R)-3-hydroxyacyl]-N-acetyl-alpha-D-glucosamine + H2O = a UDP-3-O-[(3R)-3-hydroxyacyl]-alpha-D-glucosamine + acetate [RHEA:67816]
Step 6 of 6: tetraacyldisaccharide 4'-kinase (EC 2.7.1.130). Genes: lpxK (DPRO_3293, A0A2C8FDS7)
  a lipid A disaccharide + ATP = a lipid IVA + ADP + H(+) [RHEA:67840]
